Organism: Lentzea alba. Proteins placed by automatic annotation (unreviewed entries).

Sub-pathway: S-adenosyl-L-methionine from L-methionine
Step 1 of 1: methionine adenosyltransferase (EC 2.5.1.6). Genes: metK (G7043_17690, A0A7C9RS11)
  L-methionine + ATP + H2O = S-adenosyl-L-methionine + phosphate + diphosphate [RHEA:21080]

Pathway: S-adenosyl-L-methionine biosynthesis (amino-acid biosynthesis) in Lentzea alba.
